GDP-alpha-D-mannose biosynthesis in Pseudoxanthomonas suwonensis 11-1

Class: Nucleotide-sugar biosynthesis. Proteins placed by automatic annotation (unreviewed entries).

Sub-pathway: GDP-alpha-D-mannose from alpha-D-mannose 1-phosphate (GTP route)
Step 1 of 1: mannose-1-phosphate guanylyltransferase (EC 2.7.7.13). Genes: Psesu_2446 (E6WW70)
  alpha-D-mannose 1-phosphate + GTP + H(+) = GDP-alpha-D-mannose + diphosphate [RHEA:15229]
